# Chromatin organisation > histone chaperone activities > histone chaperone (NASP)

Organism: Oryza alta
Source: MapMan bin assignment (PLAZA 5.0)

Genes assigned to this bin (2):
- GWHGAZTO041853
- GWHGAZTO089550

Identifier: 12.2.5
Parent bin: Chromatin organisation > histone chaperone activities
